Fatty acid biosynthesis in uncultured Gardnerella sp.
Subsystem of 293424.7 (emmamglass/bacterialvaginosis_interactions), a genome-scale metabolic model of uncultured Gardnerella sp.. It holds 33 reactions and 4 genes.
The model file names no subsystems; reactions are grouped by the subsystem or pathway that their identifiers have in BiGG, VMH, KEGG or MetaCyc, so a group may be only a fragment of its pathway.
Gene identifiers with a prefix, such as gvg:HMPREF0421_21228, appear to be sequence matches in KEGG and can belong to other species.

- D-3-Hydroxydodecanoyl-[acp] + NADP <-> 3-oxododecanoyl-acp + NADPH in the cytosol. 3-Oxo-Dodecanoyl-[Acyl-Carrier Protein] Reductase (EC 1.1.1.100, 2.3.1.85, 2.3.1.86), encoded by gvg:HMPREF0421_21228.
- Decanoyl-ACP + Malonyl-acyl-carrierprotein- <-> CO2 + 3-oxododecanoyl-acp + ACP in the cytosol. 3-oxo-dodecanoyl-[acyl-carrier protein] synthase (EC 2.3.1.179, 2.3.1.180, 2.3.1.41), encoded by gvg:HMPREF0421_21228.
- Myristoyl-ACP + Malonyl-acyl-carrierprotein- <-> 3-oxohexadecanoyl-acp + ACP + CO2 in the cytosol. 3-oxoacyl-[acyl-carrier-protein] synthase (EC 2.3.1.179, 2.3.1.180, 2.3.1.41), encoded by gvg:HMPREF0421_21228.
- R-3-hydroxypalmitoyl-acyl-carrierprotein- + NADP + 2 H+ <-> NADPH + 3-oxohexadecanoyl-acp in the cytosol. (3R)-3-Hydroxypalmitoyl-[acyl-carrier-protein]:NADP+ oxidoreductase (EC 1.1.1.100, 2.3.1.85, 2.3.1.86), encoded by gvg:HMPREF0421_21228.
- Acetyl-ACP + Malonyl-acyl-carrierprotein- <-> Acetoacetyl-ACP + CO2 + ACP in the cytosol. Acetoacetyl-[Acyl-Carrier Protein] Synthase (EC 2.3.1.179, 2.3.1.180, 2.3.1.41), encoded by gvg:HMPREF0421_21228.
- (R)-3-Hydroxybutanoyl-[acyl-carrier protein] + NADP <-> NADPH + Acetoacetyl-ACP in the cytosol. (3R)-3-Hydroxybutanoyl-[acyl-carrier protein]:NADP+ oxidoreductase (EC 1.1.1.100, 2.3.1.85, 2.3.1.86), encoded by gvg:HMPREF0421_21228.
- hexadecanoyl-acp + H+ + Malonyl-acyl-carrierprotein- <-> 3-Oxostearoyl-[acp] + CO2 + ACP in the cytosol. 3-Oxoacyl-[Acyl-Carrier-Protein] Synthase Homolog (EC 2.3.1.-, 2.3.1.179, 2.3.1.41), encoded by gvg:HMPREF0421_21228.
- Dodecanoyl-ACP + Malonyl-acyl-carrierprotein- <-> CO2 + 3-oxotetradecanoyl-acp + ACP in the cytosol. Beta-Ketoacyl-Acp Synthetase (EC 2.3.1.179, 2.3.1.180, 2.3.1.41), encoded by gvg:HMPREF0421_21228.
- HMA + NADP <-> 3-oxotetradecanoyl-acp + NADPH in the cytosol. 3-Oxo-Meristoyl-[Acyl-Carrier Protein] Reductase (EC 1.1.1.100, 2.3.1.85, 2.3.1.86), encoded by gvg:HMPREF0421_21228.
- Malonyl-CoA + H+ + ACP <-> CoA + Malonyl-acyl-carrierprotein- in the cytosol. FabD (EC 2.3.1.39, 2.3.1.85, 2.3.1.86), encoded by gvg:HMPREF0421_21228.
- Octanoyl-ACP + Malonyl-acyl-carrierprotein- <-> 3-oxodecanoyl-acp + CO2 + ACP in the cytosol. 3-oxo-decanoyl-[acyl-carrier protein] synthase (EC 2.3.1.179, 2.3.1.180, 2.3.1.41), encoded by gvg:HMPREF0421_21228.
- (R)-3-Hydroxydecanoyl-[acyl-carrier protein] + NADP <-> NADPH + H+ + 3-oxodecanoyl-acp in the cytosol. (3R)-3-Hydroxydecanoyl-[acyl-carrier-protein]:NADP+ oxidoreductase (EC 1.1.1.100, 2.3.1.85, 2.3.1.86), encoded by gvg:HMPREF0421_21228.
- Acetyl-CoA + ACP <-> CoA + Acetyl-ACP in the cytosol. 3-oxoacyl-[acyl-carrier-protein] synthase III, beta-ketoacyl-ACP synthase III / 3-ketoacyl-acyl carrier protein synthase III (KAS III) (EC 2.3.1.179, 2.3.1.180, 2.3.1.38), encoded by gvg:HMPREF0421_21228.
- Butyryl-ACP + Malonyl-acyl-carrierprotein- <-> 3-Oxohexanoyl-[acp] + CO2 + ACP in the cytosol. 3-oxo-hexanoyl-[acyl-carrier protein] synthase (EC 2.3.1.179, 2.3.1.180, 2.3.1.41), encoded by gvg:HMPREF0421_21228.
- NADP + D-3-Hydroxyhexanoyl-[acp] <-> NADPH + 3-Oxohexanoyl-[acp] in the cytosol. 3-Hydroxyhexanoyl-[Acyl-Carrier Protein] Reductase (EC 1.1.1.100, 2.3.1.85, 2.3.1.86), encoded by gvg:HMPREF0421_21228.
- H+ + Hexanoyl-ACP + Malonyl-acyl-carrierprotein- <-> CO2 + 3-oxooctanoyl-acp + ACP in the cytosol. 3-oxo-octanoyl-[acyl-carrier protein] synthase (EC 2.3.1.179, 2.3.1.180, 2.3.1.41), encoded by gvg:HMPREF0421_21228.
- (R)-3-Hydroxyoctanoyl-[acyl-carrier protein] + NADP <-> 3-oxooctanoyl-acp + NADPH + H+ in the cytosol. (3R)-3-Hydroxyoctanoyl-[acyl-carrier-protein]:NADP+ oxidoreductase (EC 1.1.1.100, 2.3.1.85, 2.3.1.86), encoded by gvg:HMPREF0421_21228.
- H2O + hexadecanoyl-acp <-> Palmitate + ACP in the cytosol. Oleoyl-[acyl-carrier-protein] hydrolase (EC 2.3.1.85, 3.1.2.14), no gene assigned.
- Palmitate + ATP + CoA -> AMP + Palmitoyl-CoA + PPi + H+ in the cytosol. Acyl-Coenzyme A Ligase (EC 6.2.1.3), encoded by gva:HMPREF0424_0949 or gvg:HMPREF0421_20952 or gva:HMPREF0424_0812.
- Dodecanoyl-ACP + NAD <-> (2E)-Dodecenoyl-[acp] + NADH + 2 H+ in the cytosol. Trans Dodec-2-Enoyl-[Acp] Reductase (EC 1.3.1.9, 2.3.1.86), encoded by gvg:HMPREF0421_21228.
- D-3-Hydroxydodecanoyl-[acp] <-> H2O + (2E)-Dodecenoyl-[acp] in the cytosol. Fatty-Acid Synthase (EC 2.3.1.85, 2.3.1.86, 4.2.1.58), encoded by gvg:HMPREF0421_21228.
- Decanoyl-ACP + NAD <-> (2E)-Decenoyl-[acp] + NADH + 2 H+ in the cytosol. 2enoyl-acp reductase (c10:0) (EC 1.3.1.9, 2.3.1.86), encoded by gvg:HMPREF0421_21228.
- (R)-3-Hydroxydecanoyl-[acyl-carrier protein] <-> H2O + H+ + (2E)-Decenoyl-[acp] in the cytosol. Fatty-Acid Synthase (EC 2.3.1.85, 2.3.1.86, 4.2.1.58), encoded by gvg:HMPREF0421_21228.
- (R)-3-Hydroxyoctanoyl-[acyl-carrier protein] <-> (2E)-Octenoyl-[acp] + H2O in the cytosol. Fatty-Acid Synthase (EC 2.3.1.85, 2.3.1.86, 4.2.1.58), encoded by gvg:HMPREF0421_21228.
- Octanoyl-ACP + NAD <-> NADH + H+ + (2E)-Octenoyl-[acp] in the cytosol. Trans Oct-2-Enoyl-[Acp] Reductase (EC 1.3.1.9, 2.3.1.86), encoded by gvg:HMPREF0421_21228.
- HMA <-> (2E)-Tetradecenoyl-[acp] + H2O in the cytosol. Fatty-Acid Synthase (EC 2.3.1.85, 2.3.1.86, 4.2.1.59), encoded by gvg:HMPREF0421_21228.
- NAD + Myristoyl-ACP <-> NADH + 2 H+ + (2E)-Tetradecenoyl-[acp] in the cytosol. C-acyltransferase(decarboxylating, oxoacyl- and enoyl-reducing) (EC 1.3.1.9, 2.3.1.86), encoded by gvg:HMPREF0421_21228.
- NAD + hexadecanoyl-acp <-> (2E)-Hexadecenoyl-[acp] + NADH + H+ in the cytosol. 2enoyl-acp reductase (c16:0) (EC 1.3.1.9, 2.3.1.86), encoded by gvg:HMPREF0421_21228.
- 2 H+ + R-3-hydroxypalmitoyl-acyl-carrierprotein- <-> H2O + (2E)-Hexadecenoyl-[acp] in the cytosol. Fatty-Acid Synthase (EC 2.3.1.85, 2.3.1.86, 4.2.1.61), encoded by gvg:HMPREF0421_21228.
- Hexanoyl-ACP + NAD <-> (2E)-Hexenoyl-[acp] + NADH + H+ in the cytosol. Trans Hex-2-Enoyl-[Acp]-Reductase (EC 1.3.1.9, 2.3.1.86), encoded by gvg:HMPREF0421_21228.
- D-3-Hydroxyhexanoyl-[acp] <-> H2O + (2E)-Hexenoyl-[acp] in the cytosol. Fatty-Acid Synthase (EC 2.3.1.85, 2.3.1.86, 4.2.1.58), encoded by gvg:HMPREF0421_21228.
- Butyryl-ACP + NAD <-> But-2-enoyl-[acyl-carrier protein] + NADH + 2 H+ in the cytosol. 2enoyl-acp reductase (c4:0) (EC 1.3.1.9, 2.3.1.86), encoded by gvg:HMPREF0421_21228.
- (R)-3-Hydroxybutanoyl-[acyl-carrier protein] <-> H2O + But-2-enoyl-[acyl-carrier protein] in the cytosol. Crotonoyl-[Acyl-Carrier-Protein] Hydratase (EC 4.2.1.58), encoded by gvg:HMPREF0421_21228.

Genes: gvg:HMPREF0421_21228, gva:HMPREF0424_0949, gvg:HMPREF0421_20952, gva:HMPREF0424_0812